A KEGG organism pathway
Organism: Thiolapillus brandeum (Prokaryotes > Bacteria > other Gammaproteobacteria > Thiolapillus)
Derived from the reference map by orthology, which does not show that the pathway is active here.

Genes
TBH_C1129: ribonuclease III [K03685; EC 3.1.26.3]
TBH_C1520: oligoribonuclease [K13288; EC 3.1.-.-]

Name of this pathway: Ribosome biogenesis in eukaryotes - Thiolapillus brandeum
KEGG pathway tbn03008
Class: Genetic Information Processing > Translation

Ribosomes are the cellular factories responsible for making proteins. In eukaryotes, ribosome biogenesis involves the production and correct assembly of four rRNAs and about 80 ribosomal proteins. It requires hundreds of factors not present in the mature particle. In the absence of these proteins, ribosome biogenesis is stalled and cell growth is terminated even under optimal growth conditions. The primary pre-rRNA transcript is assembled into the 90S pre-ribosome, which contains both 40S and 60S assembly factors. Within this complex, the pre-rRNA is cleaved. pre-60S ribosomes are subjected to several sequential processing steps in the nucleoplasm involving numerous assembly intermediates before it is exported to the cytoplasm and matured into the 60S ribosomal subunit. The pre-40S ribosome is matured to the small ribosomal subunit in the cytoplasm by cleavage.
